One subsystem of AGORA2 Enterobacter ludwigii UW5, a genome-scale metabolic model of Enterobacter ludwigii UW5, version 2.01: 16 reactions and 16 genes.

- D-ribulose 5-phosphate(2-) <=> D-Arabinose 5-phosphate in the cytosol. arabinose-5-phosphate isomerase (EC 5.3.1.13), encoded by Enterobacter_ludwigii_UW5__.RAST.CDS.4534.
- D-Altronate => 2-Dehydro-3-deoxy-D-gluconate + H2O in the cytosol. altronate hydrolase (EC 4.2.1.7), encoded by Enterobacter_ludwigii_UW5__.RAST.CDS.4442.
- 2-Dehydro-3-deoxy-D-gluconate + ATP => 2-Dehydro-3-deoxy-D-gluconate 6-phosphate + ADP + H+ in the cytosol. 2-dehydro-3-deoxygluconokinase (EC 2.7.1.178, 2.7.1.45), encoded by Enterobacter_ludwigii_UW5__.RAST.CDS.182.
- L-arabinose <=> L-Ribulose in the cytosol. L-arabinose isomerase (EC 5.3.1.4), encoded by Enterobacter_ludwigii_UW5__.RAST.CDS.1077.
- D-glucuronate <=> D-Fructuronate in the cytosol. glucuronate isomerase (D-glucuronate) (EC 5.3.1.12), encoded by Enterobacter_ludwigii_UW5__.RAST.CDS.4443.
- D-Mannonate + NAD+ <=> D-Fructuronate + H+ + NADH in the cytosol. Mannonate oxidoreductase (EC 1.1.1.57), encoded by Enterobacter_ludwigii_UW5__.RAST.CDS.3606 or Enterobacter_ludwigii_UW5__.RAST.CDS.2567.
- D-Galacturonate <=> D-Tagaturonate in the cytosol. glucuronate isomerase (D-galacturonate) (EC 5.3.1.12), encoded by Enterobacter_ludwigii_UW5__.RAST.CDS.4443.
- D-Altronate + NAD+ <=> H+ + NADH + D-Tagaturonate in the cytosol. tagaturonate reductase (EC 1.1.1.58), encoded by Enterobacter_ludwigii_UW5__.RAST.CDS.2731.
- 3-keto-L-gulonate-6-phosphate + H+ => CO2 + L-Xylulose 5-phosphate in the cytosol. 3-keto-L-gulonate 6-phosphate decarboxylase (EC 4.1.1.85), encoded by Enterobacter_ludwigii_UW5__.RAST.CDS.798.
- L-Ribulose 5-phosphate <=> L-Xylulose 5-phosphate in the cytosol. L-ribulose-5-phosphate 3-epimerase (EC 5.1.3.22, 5.-.-.-), encoded by Enterobacter_ludwigii_UW5__.RAST.CDS.799.
- D-Mannonate => 2-Dehydro-3-deoxy-D-gluconate + H2O in the cytosol. D-mannonate hydrolyase (EC 4.2.1.8), encoded by Enterobacter_ludwigii_UW5__.RAST.CDS.3605.
- L-Ribulose 5-phosphate <=> D-xylulose 5-phosphate(2-) in the cytosol. L-ribulose-phosphate 4-epimerase (EC 5.1.3.4), encoded by Enterobacter_ludwigii_UW5__.RAST.CDS.1076 or Enterobacter_ludwigii_UW5__.RAST.CDS.557.
- ATP + L-xylulose <=> ADP + H+ + L-Xylulose 1-phosphate in the cytosol. Rhamnulokinase (EC 2.7.1.5), encoded by Enterobacter_ludwigii_UW5__.RAST.CDS.321.
- aldehydo-D-xylose <=> D-xylulose in the cytosol. xylose isomerase (EC 5.3.1.5), encoded by Enterobacter_ludwigii_UW5__.RAST.CDS.575.
- 3-dehydro-L-gulonate + NADP+ <=> (4R,5S)-4,5,6-trihydroxy-2,3-dioxohexanoate + H+ + NADPH in the cytosol. 3-Dehydro-L-gulonate:NAD+ 2-oxidoreductase (EC 1.1.1.130), encoded by Enterobacter_ludwigii_UW5__.RAST.CDS.564.
- (4R,5S)-4,5,6-trihydroxy-2,3-dioxohexanoate + H+ + NADH => 3-dehydro-L-gulonate + NAD+ in the cytosol. 2,3 dioxo-L-gulonate reductase (EC 1.1.1.-), encoded by Enterobacter_ludwigii_UW5__.RAST.CDS.564.

Subsystem: Pentose and glucuronate interconversions